Organism: Rattus norvegicus (translated from human by orthology)

Regulation collected from pathway and interaction resources:
1. Foxp3 regulates transcription of [this gene product] [HTRIdb; PMID 20554955]

Target: Ighl4
Identifier: A0A8I5ZYE2